L-valine biosynthesis in Paramagnetospirillum magnetotacticum MS-1

Class: Amino-acid biosynthesis. Proteins placed by automatic annotation (unreviewed entries).

Sub-pathway: L-valine from pyruvate
Step 1 of 4: acetolactate synthase (EC 2.2.1.6). Genes: CCC_03319 (A0A0C2V6N9), CCC_03318 (A0A0C2Z1C8)
  2 pyruvate + H(+) = (2S)-2-acetolactate + CO2 [RHEA:25249]
Step 2 of 4: ketol-acid reductoisomerase (NADP(+)) (EC 1.1.1.86); ketol-acid reductoisomerase [NAD(P)(+)] (EC 1.1.1.383). Genes: ilvC (CCC_03320, A0A0C2UGN2)
  (2R)-2,3-dihydroxy-3-methylbutanoate + NADP(+) = (2S)-2-acetolactate + NADPH + H(+) [RHEA:22068]
  (2R,3R)-2,3-dihydroxy-3-methylpentanoate + NADP(+) = (S)-2-ethyl-2-hydroxy-3-oxobutanoate + NADPH + H(+) [RHEA:13493]
Step 3 of 4: dihydroxy-acid dehydratase (EC 4.2.1.9). Genes: ilvD (CCC_02401, A0A0C2V1I7)
  (2R)-2,3-dihydroxy-3-methylbutanoate = 3-methyl-2-oxobutanoate + H2O [RHEA:24809]
  (2R,3R)-2,3-dihydroxy-3-methylpentanoate = (S)-3-methyl-2-oxopentanoate + H2O [RHEA:27694]
Step 4 of 4: branched-chain-amino-acid transaminase (EC 2.6.1.42). Genes: ilvE (CCC_00411, A0A0C2YRL7)
  L-leucine + 2-oxoglutarate = 4-methyl-2-oxopentanoate + L-glutamate [RHEA:18321]
  L-valine + 2-oxoglutarate = 3-methyl-2-oxobutanoate + L-glutamate [RHEA:24813]
  L-isoleucine + 2-oxoglutarate = (S)-3-methyl-2-oxopentanoate + L-glutamate [RHEA:24801]
